A KEGG organism pathway
Organism: Lysobacter helvus (Prokaryotes > Bacteria > other Gammaproteobacteria > Lysobacter)
Derived from the reference map by orthology, which does not show that the pathway is active here.

Reaction sequence 1
(1) Pyruvate + Thiamin diphosphate => 2-(alpha-Hydroxyethyl)thiamine diphosphate. Pyruvate + Thiamin diphosphate <=> 2-(alpha-Hydroxyethyl)thiamine diphosphate + CO2 (R00014, EC 1.2.4.1). Catalysed by pyruvate dehydrogenase E1 component: aceE (LYSHEL_14830).
(2) 2-(alpha-Hydroxyethyl)thiamine diphosphate + Enzyme N6-(lipoyl)lysine <=> [Dihydrolipoyllysine-residue acetyltransferase] S-acetyldihydrolipoyllysine + Thiamin diphosphate (R03270, EC 1.2.4.1). Catalysed by pyruvate dehydrogenase E1 component: aceE.
(3) [Dihydrolipoyllysine-residue acetyltransferase] S-acetyldihydrolipoyllysine => Acetyl-CoA + Enzyme N6-(dihydrolipoyl)lysine. Acetyl-CoA + Enzyme N6-(dihydrolipoyl)lysine <=> CoA + [Dihydrolipoyllysine-residue acetyltransferase] S-acetyldihydrolipoyllysine (R02569, EC 2.3.1.12). Catalysed by pyruvate dehydrogenase E2 component (dihydrolipoyllysine-residue acetyltransferase): phdB (LYSHEL_15790).
* Alternative to steps 1-3: Pyruvate => Acetyl-CoA. Pyruvate + CoA + NAD+ <=> Acetyl-CoA + CO2 + NADH + H+ (R00209, EC 1.2.1.104). Catalysed by pyruvate dehydrogenase E1 component: aceE; dihydrolipoyl dehydrogenase: ldp (LYSHEL_30420), lpdA (LYSHEL_15800); pyruvate dehydrogenase E2 component (dihydrolipoyllysine-residue acetyltransferase): phdB.
(4) Enzyme N6-(dihydrolipoyl)lysine <=> Enzyme N6-(lipoyl)lysine. Enzyme N6-(dihydrolipoyl)lysine + NAD+ <=> Enzyme N6-(lipoyl)lysine + NADH + H+ (R07618, EC 1.8.1.4). Catalysed by dihydrolipoyl dehydrogenase: ldp, lpdA.

Reaction sequence 2
(1) Octanoyl-[acp] => [Lipoyl-carrier protein E2]-N6-octanoyl-L-lysine. Octanoyl-[acp] + Lipoyl-carrier protein E2 <=> [Lipoyl-carrier protein E2]-N6-octanoyl-L-lysine + Acyl-carrier protein (R12427, EC 2.3.1.181). Catalysed by lipoyl(octanoyl) transferase: lipB (LYSHEL_10210).
(2) [Lipoyl-carrier protein E2]-N6-octanoyl-L-lysine => Enzyme N6-(dihydrolipoyl)lysine. [Lipoyl-carrier protein E2]-N6-octanoyl-L-lysine + [Fe-S] cluster scaffold protein carrying a [4Fe-4S]2+ cluster + 2 S-Adenosyl-L-methionine + 2 Reduced [2Fe-2S] ferredoxin + 8 H+ <=> Enzyme N6-(dihydrolipoyl)lysine + [Fe-S] cluster scaffold protein + 2 Hydrogen sulfide + 4 Fe2+ + 2 L-Methionine + 2 5'-Deoxyadenosine + 2 Oxidized [2Fe-2S] ferredoxin (R12423, EC 2.8.1.8). Catalysed by lipoyl synthase: lipA (LYSHEL_10200).
(3) From the substrate of step 1: Octanoyl-[acp] => [Glycine cleavage system H]-N6-octanoyl-L-lysine. Octanoyl-[acp] + Glycine cleavage system H <=> [Glycine cleavage system H]-N6-octanoyl-L-lysine + Acyl-carrier protein (R12428, EC 2.3.1.181). Catalysed by lipoyl(octanoyl) transferase: lipB.
(4) [Glycine cleavage system H]-N6-octanoyl-L-lysine => Dihydrolipoylprotein. [Glycine cleavage system H]-N6-octanoyl-L-lysine + [Fe-S] cluster scaffold protein carrying a [4Fe-4S]2+ cluster + 2 S-Adenosyl-L-methionine + 2 Reduced [2Fe-2S] ferredoxin + 8 H+ <=> Dihydrolipoylprotein + [Fe-S] cluster scaffold protein + 2 Hydrogen sulfide + 4 Fe2+ + 2 L-Methionine + 2 5'-Deoxyadenosine + 2 Oxidized [2Fe-2S] ferredoxin (R12424, EC 2.8.1.8). Catalysed by lipoyl synthase: lipA.

Reaction sequence 3
(1) Glycine + Lipoylprotein <=> [Protein]-S8-aminomethyldihydrolipoyllysine + CO2 (R03425, EC 1.4.4.2). Catalysed by glycine cleavage system P protein (glycine dehydrogenase): gcvP (LYSHEL_19080).
(2) [Protein]-S8-aminomethyldihydrolipoyllysine + Tetrahydrofolate <=> Dihydrolipoylprotein + 5,10-Methylenetetrahydrofolate + Ammonia (R04125, EC 2.1.2.10). Catalysed by glycine cleavage system T protein (aminomethyltransferase): gcvT (LYSHEL_17930).
(3) Dihydrolipoylprotein <=> Lipoylprotein. Dihydrolipoylprotein + NAD+ <=> Lipoylprotein + NADH + H+ (R03815, EC 1.8.1.4). Catalysed by dihydrolipoyl dehydrogenase: ldp, lpdA.
(4) From the substrate of step 2: Glycine + Tetrahydrofolate => Ammonia + 5,10-Methylenetetrahydrofolate. Glycine + Tetrahydrofolate + NAD+ <=> 5,10-Methylenetetrahydrofolate + Ammonia + CO2 + NADH + H+ (R01221, EC 1.4.1.27). Catalysed by glycine cleavage system P protein (glycine dehydrogenase): gcvP; dihydrolipoyl dehydrogenase: ldp, lpdA; glycine cleavage system T protein (aminomethyltransferase): gcvT; glycine cleavage system H protein: gcvH (LYSHEL_17940).

Further reactions
* Links Enzyme N6-(dihydrolipoyl)lysine + 2-Methylpropanoyl-CoA and [Dihydrolipoyllysine-residue (2-methylpropanoyl)transferase] S-(2-methylpropanoyl)dihydrolipoyllysine. 2-Methylpropanoyl-CoA + Enzyme N6-(dihydrolipoyl)lysine <=> CoA + [Dihydrolipoyllysine-residue (2-methylpropanoyl)transferase] S-(2-methylpropanoyl)dihydrolipoyllysine (R02662, EC 2.3.1.168). Catalysed by 2-oxoisovalerate dehydrogenase E2 component (dihydrolipoyl transacylase): pdhB_2 (LYSHEL_09330).
* Links Enzyme N6-(dihydrolipoyl)lysine + (S)-2-Methylbutanoyl-CoA and [Dihydrolipoyllysine-residue (2-methylpropanoyl)transferase] S-(2-methylbutanoyl)dihydrolipoyllysine. (S)-2-Methylbutanoyl-CoA + Enzyme N6-(dihydrolipoyl)lysine <=> CoA + [Dihydrolipoyllysine-residue (2-methylpropanoyl)transferase] S-(2-methylbutanoyl)dihydrolipoyllysine (R03174, EC 2.3.1.168). Catalysed by 2-oxoisovalerate dehydrogenase E2 component (dihydrolipoyl transacylase): pdhB_2.
* Links Enzyme N6-(dihydrolipoyl)lysine + 3-Methylbutanoyl-CoA and [Dihydrolipoyllysine-residue (2-methylpropanoyl)transferase] S-(3-methylbutanoyl)dihydrolipoyllysine. 3-Methylbutanoyl-CoA + Enzyme N6-(dihydrolipoyl)lysine <=> CoA + [Dihydrolipoyllysine-residue (2-methylpropanoyl)transferase] S-(3-methylbutanoyl)dihydrolipoyllysine (R04097, EC 2.3.1.168). Catalysed by 2-oxoisovalerate dehydrogenase E2 component (dihydrolipoyl transacylase): pdhB_2.
* 2-Oxoglutarate + Thiamin diphosphate => 3-Carboxy-1-hydroxypropyl-ThPP. 2-Oxoglutarate + Thiamin diphosphate <=> 3-Carboxy-1-hydroxypropyl-ThPP + CO2 (R00621, EC 1.2.4.2). Catalysed by 2-oxoglutarate dehydrogenase E1 component: sucA (LYSHEL_30400).
* 3-Carboxy-1-hydroxypropyl-ThPP + Enzyme N6-(lipoyl)lysine <=> [Dihydrolipoyllysine-residue succinyltransferase] S-succinyldihydrolipoyllysine + Thiamin diphosphate (R03316, EC 1.2.4.2). Catalysed by 2-oxoglutarate dehydrogenase E1 component: sucA.
* Links Thiamin diphosphate + 3-Methyl-2-oxobutanoic acid and 2-Methyl-1-hydroxypropyl-ThPP. 3-Methyl-2-oxobutanoic acid + Thiamin diphosphate <=> 2-Methyl-1-hydroxypropyl-ThPP + CO2 (R07599, EC 1.2.4.4). Catalysed by 2-oxoisovalerate dehydrogenase E1 component subunit alpha: pdhA (LYSHEL_09310); 2-oxoisovalerate dehydrogenase E1 component subunit beta: pdhB_1 (LYSHEL_09320); 2-oxoisovalerate dehydrogenase E1 component: LYSHEL_24720.
* Links 2-Methyl-1-hydroxypropyl-ThPP + Enzyme N6-(lipoyl)lysine and Thiamin diphosphate + [Dihydrolipoyllysine-residue (2-methylpropanoyl)transferase] S-(2-methylpropanoyl)dihydrolipoyllysine. 2-Methyl-1-hydroxypropyl-ThPP + Enzyme N6-(lipoyl)lysine <=> [Dihydrolipoyllysine-residue (2-methylpropanoyl)transferase] S-(2-methylpropanoyl)dihydrolipoyllysine + Thiamin diphosphate (R07600, EC 1.2.4.4). Catalysed by 2-oxoisovalerate dehydrogenase E1 component subunit alpha: pdhA; 2-oxoisovalerate dehydrogenase E1 component subunit beta: pdhB_1; 2-oxoisovalerate dehydrogenase E1 component: LYSHEL_24720.
* Links Thiamin diphosphate + 4-Methyl-2-oxopentanoate and 3-Methyl-1-hydroxybutyl-ThPP. 4-Methyl-2-oxopentanoate + Thiamin diphosphate <=> 3-Methyl-1-hydroxybutyl-ThPP + CO2 (R07601, EC 1.2.4.4). Catalysed by 2-oxoisovalerate dehydrogenase E1 component subunit alpha: pdhA; 2-oxoisovalerate dehydrogenase E1 component subunit beta: pdhB_1; 2-oxoisovalerate dehydrogenase E1 component: LYSHEL_24720.
* Links 3-Methyl-1-hydroxybutyl-ThPP + Enzyme N6-(lipoyl)lysine and Thiamin diphosphate + [Dihydrolipoyllysine-residue (2-methylpropanoyl)transferase] S-(3-methylbutanoyl)dihydrolipoyllysine. 3-Methyl-1-hydroxybutyl-ThPP + Enzyme N6-(lipoyl)lysine <=> [Dihydrolipoyllysine-residue (2-methylpropanoyl)transferase] S-(3-methylbutanoyl)dihydrolipoyllysine + Thiamin diphosphate (R07602, EC 1.2.4.4). Catalysed by 2-oxoisovalerate dehydrogenase E1 component subunit alpha: pdhA; 2-oxoisovalerate dehydrogenase E1 component subunit beta: pdhB_1; 2-oxoisovalerate dehydrogenase E1 component: LYSHEL_24720.
* Links Thiamin diphosphate + (S)-3-Methyl-2-oxopentanoic acid and 2-Methyl-1-hydroxybutyl-ThPP. (S)-3-Methyl-2-oxopentanoic acid + Thiamin diphosphate <=> 2-Methyl-1-hydroxybutyl-ThPP + CO2 (R07603, EC 1.2.4.4). Catalysed by 2-oxoisovalerate dehydrogenase E1 component subunit alpha: pdhA; 2-oxoisovalerate dehydrogenase E1 component subunit beta: pdhB_1; 2-oxoisovalerate dehydrogenase E1 component: LYSHEL_24720.
* Links 2-Methyl-1-hydroxybutyl-ThPP + Enzyme N6-(lipoyl)lysine and Thiamin diphosphate + [Dihydrolipoyllysine-residue (2-methylpropanoyl)transferase] S-(2-methylbutanoyl)dihydrolipoyllysine. 2-Methyl-1-hydroxybutyl-ThPP + Enzyme N6-(lipoyl)lysine <=> [Dihydrolipoyllysine-residue (2-methylpropanoyl)transferase] S-(2-methylbutanoyl)dihydrolipoyllysine + Thiamin diphosphate (R07604, EC 1.2.4.4). Catalysed by 2-oxoisovalerate dehydrogenase E1 component subunit alpha: pdhA; 2-oxoisovalerate dehydrogenase E1 component subunit beta: pdhB_1; 2-oxoisovalerate dehydrogenase E1 component: LYSHEL_24720.
* [Dihydrolipoyllysine-residue succinyltransferase] S-glutaryldihydrolipoyllysine => Enzyme N6-(dihydrolipoyl)lysine + Glutaryl-CoA. Glutaryl-CoA + Enzyme N6-(dihydrolipoyl)lysine <=> CoA + [Dihydrolipoyllysine-residue succinyltransferase] S-glutaryldihydrolipoyllysine (R02571, EC 2.3.1.61). Catalysed by 2-oxoglutarate dehydrogenase E2 component (dihydrolipoamide succinyltransferase): sucB (LYSHEL_30410).
* [Dihydrolipoyllysine-residue succinyltransferase] S-succinyldihydrolipoyllysine => Succinyl-CoA + Enzyme N6-(dihydrolipoyl)lysine. Succinyl-CoA + Enzyme N6-(dihydrolipoyl)lysine <=> CoA + [Dihydrolipoyllysine-residue succinyltransferase] S-succinyldihydrolipoyllysine (R02570, EC 2.3.1.61). Catalysed by 2-oxoglutarate dehydrogenase E2 component (dihydrolipoamide succinyltransferase): sucB.

This pathway is Lipoic acid metabolism - Lysobacter helvus.
KEGG pathway lhx00785
Class: Metabolism > Metabolism of cofactors and vitamins

Modules complete in this genome
* Glycine cleavage system (M00621)
* Pyruvate oxidation, pyruvate => acetyl-CoA (M00307)
* Lipoic acid biosynthesis, plants and bacteria, octanoyl-ACP => dihydrolipoyl-E2/H (M00881)
